Alpha-ribazole biosynthesis in Cnuella takakiae

Class: Nucleoside biosynthesis. Proteins placed by automatic annotation (unreviewed entries).

Sub-pathway: alpha-ribazole from 5,6-dimethylbenzimidazole
Step 1 of 2: nicotinate-nucleotide--dimethylbenzimidazole phosphoribosyltransferase (EC 2.4.2.21). Genes: cobT (SAMN05444008_111187, A0A1M5E318)
  5,6-dimethylbenzimidazole + nicotinate beta-D-ribonucleotide = alpha-ribazole 5'-phosphate + nicotinate + H(+) [RHEA:11196]
